AGORA2 Campylobacter ureolyticus CIT007: Citric acid cycle
Organism: Campylobacter ureolyticus CIT007
14 reactions and 14 genes.

- Citrate ⇌ cis-Aconitate + H2O in the cytosol. aconitase (half-reaction A, Citrate hydro-lyase) (EC 4.2.1.3), encoded by Campylobacter_ureolyticus_CIT007__.RAST.CDS.190.
- cis-Aconitate + H2O ⇌ Isocitrate in the cytosol. aconitase (half-reaction B, Isocitrate hydro-lyase) (EC 4.2.1.3), encoded by Campylobacter_ureolyticus_CIT007__.RAST.CDS.190.
- Citrate + CoA + H+ ⇌ Acetyl-CoA + H2O + Oxaloacetate in the cytosol. Oxaloacetate synthase, reversible (EC 2.3.3.1, 2.3.3.3, 4.1.3.7), encoded by Campylobacter_ureolyticus_CIT007__.RAST.CDS.1347.
- L-malate + NAD+ ⇌ H+ + NADH + Oxaloacetate in the cytosol. Malate Dehydrogenase (EC 1.1.1.299, 1.1.1.37), encoded by Campylobacter_ureolyticus_CIT007__.RAST.CDS.252.
- ATP + Oxaloacetate ⇌ ADP + CO2 + Phosphoenolpyruvate in the cytosol. phosphoenolpyruvate carboxykinase (EC 4.1.1.49), encoded by Campylobacter_ureolyticus_CIT007__.RAST.CDS.130.
- FADH2 + Ubiquinone-8 ⇌ FAD + Ubiquinol-8 in the cytosol. succinate dehyrdogenase (EC 1.3.99.1), encoded by Campylobacter_ureolyticus_CIT007__.RAST.CDS.1290 and Campylobacter_ureolyticus_CIT007__.RAST.CDS.1291.
- Fumarate + Menaquinol 8 → Menaquinone 8 + Succinate in the cytosol. fumarate reductase (EC 1.3.99.1), encoded by Campylobacter_ureolyticus_CIT007__.RAST.CDS.1290 or (Campylobacter_ureolyticus_CIT007__.RAST.CDS.1290 and Campylobacter_ureolyticus_CIT007__.RAST.CDS.1291).
- FAD + Succinate ⇌ FADH2 + Fumarate in the cytosol. succinate dehydrogenase (EC 1.3.5.2), encoded by Campylobacter_ureolyticus_CIT007__.RAST.CDS.1291 and Campylobacter_ureolyticus_CIT007__.RAST.CDS.1290 and unknown gene.
- 2-Demethylmenaquinol 8 + Fumarate → 2-Demethylmenaquinone 8 + Succinate in the cytosol. fumarate reductase (EC 1.3.99.1), encoded by Campylobacter_ureolyticus_CIT007__.RAST.CDS.1290 or (Campylobacter_ureolyticus_CIT007__.RAST.CDS.1290 and Campylobacter_ureolyticus_CIT007__.RAST.CDS.1291).
- Ubiquinone-8 + Succinate → Fumarate + Ubiquinol-8 in the cytosol. succinate dehydrogenase (irreversible) (EC 1.3.5.2), encoded by Campylobacter_ureolyticus_CIT007__.RAST.CDS.1290 or (Campylobacter_ureolyticus_CIT007__.RAST.CDS.1291 and Campylobacter_ureolyticus_CIT007__.RAST.CDS.1290).
- Fumarate + Ubiquinol-8 → Ubiquinone-8 + Succinate in the cytosol. fumarate reductase (EC 1.3.99.1), no gene assigned.
- ATP + CoA + Succinate ⇌ ADP + phosphate + Succinyl-CoA in the cytosol. succinyl-CoA synthetase (ADP-forming) (EC 6.2.1.5), encoded by Campylobacter_ureolyticus_CIT007__.RAST.CDS.251 and Campylobacter_ureolyticus_CIT007__.RAST.CDS.250.
- CO2 + Reduced ferredoxin + Succinyl-CoA ⇌ 2-Oxoglutarate + CoA + Oxidized ferredoxin + H+ in the cytosol. 2-oxoglutarate synthase (rev) (EC 1.2.7.3), encoded by Campylobacter_ureolyticus_CIT007__.RAST.CDS.248 or Campylobacter_ureolyticus_CIT007__.RAST.CDS.246 or Campylobacter_ureolyticus_CIT007__.RAST.CDS.247 or Campylobacter_ureolyticus_CIT007__.RAST.CDS.249.
- Fumarate + H2O ⇌ L-malate in the cytosol. Fumarase (EC 4.2.1.2), encoded by Campylobacter_ureolyticus_CIT007__.RAST.CDS.2 or Campylobacter_ureolyticus_CIT007__.RAST.CDS.1.